Organism: Harpegnathos saltator. Proteins placed by automatic annotation (unreviewed entries).

Sub-pathway: L-asparagine from L-aspartate (L-Gln route)
Step 1 of 1: asparagine synthase (glutamine-hydrolyzing) (EC 6.3.5.4). Genes: EAI_04881 (E2BXP2)
  L-aspartate + L-glutamine + ATP + H2O = L-asparagine + L-glutamate + AMP + diphosphate + H(+) [RHEA:12228]

Pathway: L-asparagine biosynthesis (amino-acid biosynthesis) in Harpegnathos saltator.
